CTP biosynthesis via de novo pathway in Kitasatospora setae KM-6054

Class: Pyrimidine metabolism. Proteins placed by automatic annotation (unreviewed entries).

Sub-pathway: UDP from UMP (UMPK route)
Step 1 of 1: UMP kinase (EC 2.7.4.22). Genes: pyrH (KSE_52590, E4NHQ5)
  UMP + ATP = UDP + ADP [RHEA:24400]

Sub-pathway: CTP from UDP
Step 2 of 2: CTP synthase (glutamine hydrolyzing) (EC 6.3.4.2). Genes: KSE_13220 (E4N7H1)
  UTP + L-glutamine + ATP + H2O = CTP + L-glutamate + ADP + phosphate + 2 H(+) [RHEA:26426]
Step 2 of 2: CTP synthase (glutamine hydrolyzing) (EC 6.3.4.2). Genes: pyrG (KSE_57430, E4N3N5)
  UTP + L-glutamine + ATP + H2O = CTP + L-glutamate + ADP + phosphate + 2 H(+) [RHEA:26426]
  L-glutamine + H2O = L-glutamate + NH4(+) [RHEA:15889]
  UTP + NH4(+) + ATP = CTP + ADP + phosphate + 2 H(+) [RHEA:16597]
